Organism: Mandrillus leucophaeus. Proteins placed by automatic annotation (unreviewed entries).

Sub-pathway: protein N(6)-(lipoyl)lysine from octanoyl-[acyl-carrier-protein]
Step 2 of 2: lipoyl synthase (EC 2.8.1.8). Genes: LIAS (A0A2K5Z908)
  [[Fe-S] cluster scaffold protein carrying a second [4Fe-4S](2+) cluster] + N(6)-octanoyl-L-lysyl-[protein] + 2 oxidized [2Fe-2S]-[ferredoxin] + 2 S-adenosyl-L-methionine + 4 H(+) = [[Fe-S] cluster scaffold protein] + N(6)-[(R)-dihydrolipoyl]-L-lysyl-[protein] + 4 Fe(3+) + 2 hydrogen sulfide + 2 5'-deoxyadenosine + 2 L-methionine + 2 reduced [2Fe-2S]-[ferredoxin] [RHEA:16585]

Pathway: protein lipoylation via endogenous pathway (protein modification) in Mandrillus leucophaeus.
